Organism: Pistricoccus aurantiacus CBA4606, genome GCF_007954585.1 (Gammaproteobacteria); 2 of 3 orthologous groups of one pathway present.

- SrkA, Homoserine kinase (COG2334; EC 2.7.1.39): FGL86_RS07175 (WP_147183932.1, 320 aa), FGL86_RS15435 (WP_246131661.1, 328 aa)
  L-homoserine + ATP = O-phospho-L-homoserine + ADP + H(+)
- ThrC, Threonine synthase (COG0498; EC 4.2.3.1): FGL86_RS07750 (WP_147184032.1, 463 aa)
  O-phospho-L-homoserine + H2O = L-threonine + phosphate
Not found in this genome: ThrB (COG0083)

Pathway or system: Threonine biosynthesis.
